Organism: Sequoiadendron giganteum
Source: MapMan bin assignment (PLAZA 5.0)

Genes assigned to this bin (6):
SEGI_34083, SEGI_06860, SEGI_12221, SEGI_19117, SEGI_35190, SEGI_33402

MapMan bin: Cell wall organisation > cellulose > cellulose synthase complex (CSC) > CSC components > cellulose synthase (CesA)
Identifier: 21.1.1.1.1
Parent bin: Cell wall organisation > cellulose > cellulose synthase complex (CSC) > CSC components
